Organism: Oryza sativa Japonica Group. Proteins placed by automatic annotation (unreviewed entries).

Sub-pathway: glutathione from L-cysteine and L-glutamate
Step 2 of 2: glutathione synthase (EC 6.3.2.3). Genes: B7SDD8, Os11g0642800 (Q0IRE6), OsGS3 (A0A3G9EDT2)
  gamma-L-glutamyl-L-cysteine + glycine + ATP = glutathione + ADP + phosphate + H(+) [RHEA:13557]

Not placed at a step:
Other members. Genes: B7EFE6, GS (Q6SPQ8), Os12g0263000 (A0A0P0Y8U6)

Pathway: glutathione biosynthesis (sulfur metabolism) in Oryza sativa Japonica Group.
